# O-Antigen nucleotide sugar biosynthesis - Aeromonas sanarellii
KEGG pathway asaa00541
Organism: Aeromonas sanarellii (Prokaryotes > Bacteria > other Gammaproteobacteria > Aeromonas)
Genes are placed on KEGG's reference pathway by orthology. The organism may not use every step.
Class: Metabolism > Glycan biosynthesis and metabolism

ADP-LDmanHep biosynthesis, sedoheptulose-7P => ADP-LDmanHep (module M00064, complete in this genome)
1. Sedoheptulose 7-phosphate <=> D-glycero-beta-D-manno-Heptose 7-phosphate (R05645, EC 5.3.1.28). Catalysed by D-sedoheptulose 7-phosphate isomerase: lpcA (KXJ75_08325).
2. D-glycero-beta-D-manno-Heptose 7-phosphate => D-glycero-beta-D-manno-Heptose 1,7-bisphosphate. ATP + D-glycero-beta-D-manno-Heptose 7-phosphate <=> ADP + D-glycero-beta-D-manno-Heptose 1,7-bisphosphate (R05646, EC 2.7.1.167). Catalysed by D-beta-D-heptose 7-phosphate kinase / D-beta-D-heptose 1-phosphate adenosyltransferase: hldE (KXJ75_21810).
3. D-glycero-beta-D-manno-Heptose 1,7-bisphosphate => D-glycero-beta-D-manno-Heptose 1-phosphate. D-glycero-beta-D-manno-Heptose 1,7-bisphosphate + H2O <=> D-glycero-beta-D-manno-Heptose 1-phosphate + Orthophosphate (R05647, EC 3.1.3.82). Catalysed by D-glycero-D-manno-heptose 1,7-bisphosphate phosphatase: gmhB (KXJ75_22685).
4. D-glycero-beta-D-manno-Heptose 1-phosphate => ADP-D-glycero-beta-D-manno-heptose. ATP + D-glycero-beta-D-manno-Heptose 1-phosphate <=> Diphosphate + ADP-D-glycero-beta-D-manno-heptose (R05644, EC 2.7.7.70). Catalysed by D-beta-D-heptose 7-phosphate kinase / D-beta-D-heptose 1-phosphate adenosyltransferase: hldE.
5. ADP-D-glycero-beta-D-manno-heptose <=> ADP-L-glycero-beta-D-manno-heptose (R05176, EC 5.1.3.20). Catalysed by ADP-L-glycero-D-manno-heptose 6-epimerase: rfaD (KXJ75_00530).

CMP-KDO biosynthesis, ribulose-5P => CMP-KDO (module M00063, complete in this genome)
1. D-Ribulose 5-phosphate <=> D-Arabinose 5-phosphate. D-Arabinose 5-phosphate <=> D-Ribulose 5-phosphate (R01530, EC 5.3.1.13). Catalysed by arabinose-5-phosphate isomerase: KXJ75_21985.
2. D-Arabinose 5-phosphate => 3-Deoxy-D-manno-octulosonate 8-phosphate. 3-Deoxy-D-manno-octulosonate 8-phosphate + Orthophosphate <=> Phosphoenolpyruvate + D-Arabinose 5-phosphate + H2O (R03254, EC 2.5.1.55). Catalysed by 2-dehydro-3-deoxyphosphooctonate aldolase (KDO 8-P synthase): kdsA (KXJ75_06490).
3. 3-Deoxy-D-manno-octulosonate 8-phosphate => 3-Deoxy-D-manno-octulosonate. 3-Deoxy-D-manno-octulosonate 8-phosphate + H2O <=> 3-Deoxy-D-manno-octulosonate + Orthophosphate (R03350, EC 3.1.3.45). Catalysed by 3-deoxy-D-manno-octulosonate 8-phosphate phosphatase (KDO 8-P phosphatase): kdsC (KXJ75_21980).
4. 3-Deoxy-D-manno-octulosonate => CMP-3-deoxy-D-manno-octulosonate. CTP + 3-Deoxy-D-manno-octulosonate <=> Diphosphate + CMP-3-deoxy-D-manno-octulosonate (R03351, EC 2.7.7.38). Catalysed by 3-deoxy-manno-octulosonate cytidylyltransferase (CMP-KDO synthetase): kdsB (KXJ75_15195).

dTDP-L-Rha biosynthesis, Glc-1P => dTDP-L-Rha (module M00793, complete in this genome)
1. D-Glucose 1-phosphate => dTDP-glucose. dTTP + D-Glucose 1-phosphate <=> Diphosphate + dTDP-glucose (R02328, EC 2.7.7.24). Catalysed by glucose-1-phosphate thymidylyltransferase: rfbA (KXJ75_15930).
2. dTDP-glucose => dTDP-4-oxo-6-deoxy-D-glucose. dTDP-glucose <=> dTDP-4-oxo-6-deoxy-D-glucose + H2O (R06513, EC 4.2.1.46). Catalysed by dTDP-glucose 4,6-dehydratase: rfbB (KXJ75_15940).
3. dTDP-4-oxo-6-deoxy-D-glucose <=> dTDP-4-dehydro-beta-L-rhamnose (R06514, EC 5.1.3.13). Catalysed by dTDP-4-dehydrorhamnose 3,5-epimerase: KXJ75_00340, rfbC (KXJ75_15850), rfbC (KXJ75_15925).
4. dTDP-4-dehydro-beta-L-rhamnose => dTDP-L-rhamnose. dTDP-L-rhamnose + NADP+ <=> dTDP-4-dehydro-beta-L-rhamnose + NADPH + H+ (R02777, EC 1.1.1.133). Catalysed by dTDP-4-dehydrorhamnose reductase: rfbD (KXJ75_15855), rfbD (KXJ75_15935).

dTDP-Qui4NAc biosynthesis, Glc-1P => dTDP-Qui4NAc (module M01026, complete in this genome)
1. D-Glucose 1-phosphate => dTDP-glucose. Reaction R02328 (rfbA), as in step 1 of module M00793.
2. dTDP-glucose => dTDP-4-oxo-6-deoxy-D-glucose. Reaction R06513 (rfbB), as in step 2 of module M00793.
3. dTDP-4-oxo-6-deoxy-D-glucose => dTDP-4-amino-4,6-dideoxy-D-glucose. dTDP-4-amino-4,6-dideoxy-D-glucose + 2-Oxoglutarate <=> dTDP-4-oxo-6-deoxy-D-glucose + L-Glutamate (R02773, EC 2.6.1.33). Catalysed by dTDP-4-amino-4,6-dideoxy-D-glucose transaminase: vioA (KXJ75_15915).
4. dTDP-4-amino-4,6-dideoxy-D-glucose => dTDP-4-acetamido-4,6-dideoxy-D-glucose. Acetyl-CoA + dTDP-4-amino-4,6-dideoxy-D-glucose <=> CoA + dTDP-4-acetamido-4,6-dideoxy-D-glucose (R10174, EC 2.3.1.209). Catalysed by dTDP-4-amino-4,6-dideoxy-D-glucose acyltransferase: KXJ75_15910.

GDP-DDmanHep biosynthesis, sedoheptulose-7P => GDP-DDmanHep (module M01028, partly present)
1. Sedoheptulose 7-phosphate <=> D-glycero-alpha-D-manno-Heptose 7-phosphate (R09769, EC 5.3.1.28). Catalysed by D-sedoheptulose 7-phosphate isomerase: lpcA.
2. D-glycero-alpha-D-manno-Heptose 7-phosphate => D-glycero-alpha-D-manno-Heptose 1,7-bisphosphate. Reaction R09770. No gene is listed for this step.
3. D-glycero-alpha-D-manno-Heptose 1,7-bisphosphate => D-glycero-alpha-D-manno-Heptose 1-phosphate. D-glycero-alpha-D-manno-Heptose 1,7-bisphosphate + H2O <=> D-glycero-alpha-D-manno-Heptose 1-phosphate + Orthophosphate (R09771, EC 3.1.3.83). Catalysed by D-glycero-D-manno-heptose 1,7-bisphosphate phosphatase: gmhB.
4. D-glycero-alpha-D-manno-Heptose 1-phosphate => GDP-D-glycero-alpha-D-manno-heptose. Reaction R09772. No gene is listed for this step.

Further reactions
  UDP-glucose => UDP-glucuronate. UDP-glucose + H2O + 2 NAD+ <=> UDP-glucuronate + 2 NADH + 2 H+ (R00286, EC 1.1.1.22). Catalysed by UDPglucose 6-dehydrogenase: KXJ75_19190.
  D-Mannose 1-phosphate <=> GDP-mannose. GTP + D-Mannose 1-phosphate <=> Diphosphate + GDP-mannose (R00885, EC 2.7.7.13). Catalysed by mannose-1-phosphate guanylyltransferase: KXJ75_15870.
  D-Glucose 1-phosphate <=> UDP-glucose. UTP + D-Glucose 1-phosphate <=> Diphosphate + UDP-glucose (R00289, EC 2.7.7.9). Catalysed by UTP--glucose-1-phosphate uridylyltransferase: galU (KXJ75_04395).
  N-Acetyl-alpha-D-glucosamine 1-phosphate => UDP-N-acetyl-alpha-D-glucosamine. UTP + N-Acetyl-alpha-D-glucosamine 1-phosphate <=> Diphosphate + UDP-N-acetyl-alpha-D-glucosamine (R00416, EC 2.7.7.23). Catalysed by bifunctional UDP-N-acetylglucosamine pyrophosphorylase / glucosamine-1-phosphate N-acetyltransferase: glmU (KXJ75_24430).

Modules complete in this genome
  CMP-KDO biosynthesis, ribulose-5P => CMP-KDO (M00063)
  ADP-LDmanHep biosynthesis, sedoheptulose-7P => ADP-LDmanHep (M00064)
  dTDP-L-Rha biosynthesis, Glc-1P => dTDP-L-Rha (M00793)
  dTDP-Qui4NAc biosynthesis, Glc-1P => dTDP-Qui4NAc (M01026)
